5-phospho-alpha-D-ribose 1-diphosphate biosynthesis in Amycolatopsis eburnea

Class: Metabolic intermediate biosynthesis. Proteins placed by automatic annotation (unreviewed entries).

Sub-pathway: 5-phospho-alpha-D-ribose 1-diphosphate from D-ribose 5-phosphate (route I)
Step 1 of 1: ribose-phosphate diphosphokinase (EC 2.7.6.1). Genes: prs (EIY87_26065, A0A427T2R1)
  D-ribose 5-phosphate + ATP = 5-phospho-alpha-D-ribose 1-diphosphate + AMP + H(+) [RHEA:15609]
